Bacterial secretion system - Shewanella yunxiaonensis
KEGG pathway syk03070
Organism: Shewanella yunxiaonensis (Prokaryotes > Bacteria > other Gammaproteobacteria > Shewanella)
Genes are placed on KEGG's reference pathway by orthology. The organism may not use every step.
Class: Environmental Information Processing > Membrane transport

Gram-negative bacteria secrete a wide range of proteins whose functions include biogenesis of organelles, such as pilli and flagella, nutrient acquisition, virulence, and efflux of drugs and other toxins. Six distinct secretion systems have been shown to mediate protein export through the inner and outer membranes of Gram-negative bacteria. These pathways are highly conserved throughout the Gram-negative bacterial species. In Gram-positive bacteria, secreted proteins are commonly translocated across the single membrane by the Sec pathway or the two-arginine (Tat) pathway.

Genes:
KDN34_05955: TolC family protein [K12340]
tolC (KDN34_14595): outer membrane channel protein TolC [K12340]
KDN34_15475: TolC family protein [K12340]
gspD (KDN34_00700): type II secretion system secretin GspD [K02453]
gspC (KDN34_00695): type II secretion system protein GspC [K02452]
gspF (KDN34_00710): type II secretion system inner membrane protein GspF [K02455]
gspG (KDN34_00715): type II secretion system major pseudopilin GspG [K02456]
gspH (KDN34_00720): type II secretion system minor pseudopilin GspH [K02457]
gspI (KDN34_00725): type II secretion system minor pseudopilin GspI [K02458]
gspJ (KDN34_00730): type II secretion system minor pseudopilin GspJ [K02459]
gspK (KDN34_00735): type II secretion system minor pseudopilin GspK [K02460]
gspL (KDN34_00740): type II secretion system protein GspL [K02461]
KDN34_00745: type II secretion system protein M [K02462]
gspE (KDN34_00705): type II secretion system ATPase GspE [K02454; EC 7.4.2.8]
secD (KDN34_06100): protein translocase subunit SecD [K03072]
secF (KDN34_06105): protein translocase subunit SecF [K03074]
secE (KDN34_00890): preprotein translocase subunit SecE [K03073]
secG (KDN34_03985): preprotein translocase subunit SecG [K03075]
secY (KDN34_01055): preprotein translocase subunit SecY [K03076]
yajC (KDN34_06095): preprotein translocase subunit YajC [K03210]
yidC (KDN34_17415): membrane protein insertase YidC [K03217]
secA (KDN34_01285): preprotein translocase subunit SecA [K03070; EC 7.4.2.8]
ftsY (KDN34_16625): signal recognition particle-docking protein FtsY [K03110]
secB (KDN34_00220): protein-export chaperone SecB [K03071]
ffh (KDN34_11885): signal recognition particle protein [K03106; EC 3.6.5.4]
tatA (KDN34_15725): Sec-independent protein translocase subunit TatA [K03116]
tatB (KDN34_15730): Sec-independent protein translocase subunit TatB [K03117]
tatC (KDN34_15735): twin-arginine translocase subunit TatC [K03118]
